Organism: Odobenus rosmarus divergens. Proteins placed by automatic annotation (unreviewed entries).

Sub-pathway: 5-amino-1-(5-phospho-D-ribosyl)imidazole from N(2)-formyl-N(1)-(5-phospho-D-ribosyl)glycinamide
Step 2 of 2: phosphoribosylformylglycinamidine cyclo-ligase (EC 6.3.3.1); phosphoribosylamine--glycine ligase (EC 6.3.4.13); phosphoribosylglycinamide formyltransferase 1 (EC 2.1.2.2). Genes: GART (A0A2U3WCV7)
  2-formamido-N(1)-(5-O-phospho-beta-D-ribosyl)acetamidine + ATP = 5-amino-1-(5-phospho-beta-D-ribosyl)imidazole + ADP + phosphate + H(+) [RHEA:23032]
  5-phospho-beta-D-ribosylamine + glycine + ATP = N(1)-(5-phospho-beta-D-ribosyl)glycinamide + ADP + phosphate + H(+) [RHEA:17453]
  N(1)-(5-phospho-beta-D-ribosyl)glycinamide + (6R)-10-formyltetrahydrofolate = N(2)-formyl-N(1)-(5-phospho-beta-D-ribosyl)glycinamide + (6S)-5,6,7,8-tetrahydrofolate + H(+) [RHEA:15053]

Sub-pathway: 5-amino-1-(5-phospho-D-ribosyl)imidazole-4-carboxamide from 5-amino-1-(5-phospho-D-ribosyl)imidazole-4-carboxylate
Step 1 of 2: phosphoribosylaminoimidazolesuccinocarboxamide synthase (EC 6.3.2.6); phosphoribosylaminoimidazole carboxylase (EC 4.1.1.21). Genes: PAICS (A0A2U3X2H4)
  5-amino-1-(5-phospho-D-ribosyl)imidazole-4-carboxylate + L-aspartate + ATP = (2S)-2-[5-amino-1-(5-phospho-beta-D-ribosyl)imidazole-4-carboxamido]succinate + ADP + phosphate + 2 H(+) [RHEA:22628]
  5-amino-1-(5-phospho-D-ribosyl)imidazole-4-carboxylate + H(+) = 5-amino-1-(5-phospho-beta-D-ribosyl)imidazole + CO2 [RHEA:10792]
Step 2 of 2: adenylosuccinate lyase (EC 4.3.2.2). Genes: ADSL (A0A2U3VQM4)
  N(6)-(1,2-dicarboxyethyl)-AMP = fumarate + AMP [RHEA:16853]
  (2S)-2-[5-amino-1-(5-phospho-beta-D-ribosyl)imidazole-4-carboxamido]succinate = 5-amino-1-(5-phospho-beta-D-ribosyl)imidazole-4-carboxamide + fumarate [RHEA:23920]

Sub-pathway: IMP from 5-formamido-1-(5-phospho-D-ribosyl)imidazole-4-carboxamide
Step 1 of 1: IMP cyclohydrolase (EC 3.5.4.10); phosphoribosylaminoimidazolecarboxamide formyltransferase (EC 2.1.2.3). Genes: ATIC (A0A2U3W062)
  IMP + H2O = 5-formamido-1-(5-phospho-D-ribosyl)imidazole-4-carboxamide [RHEA:18445]
  (6R)-10-formyltetrahydrofolate + 5-amino-1-(5-phospho-beta-D-ribosyl)imidazole-4-carboxamide = 5-formamido-1-(5-phospho-D-ribosyl)imidazole-4-carboxamide + (6S)-5,6,7,8-tetrahydrofolate [RHEA:22192]
  10-formyldihydrofolate + 5-amino-1-(5-phospho-beta-D-ribosyl)imidazole-4-carboxamide = 5-formamido-1-(5-phospho-D-ribosyl)imidazole-4-carboxamide + 7,8-dihydrofolate [RHEA:59144]

Sub-pathway: N(1)-(5-phospho-D-ribosyl)glycinamide from 5-phospho-alpha-D-ribose 1-diphosphate
Step 1 of 2: amidophosphoribosyltransferase (EC 2.4.2.14). Genes: PPAT (A0A2U3X270)
  5-phospho-beta-D-ribosylamine + L-glutamate + diphosphate = 5-phospho-alpha-D-ribose 1-diphosphate + L-glutamine + H2O [RHEA:14905]

Not placed at a step:
Other members. Genes: PFAS (A0A2U3VTB4)

Pathway: IMP biosynthesis via de novo pathway (purine metabolism) in Odobenus rosmarus divergens.
